Isocitrate dehydrogenase (Probable isocitrate dehydrogenase [NAD] subunit alpha, mitochondrial, l(1)G0156, UniProt Q8SXH8)

Organism: Drosophila melanogaster
Cofactors: 4 Magnesium
EC: 1.1.1.41
Copies in the complex: 2

Reactions catalysed:
Isocitric acid + NAD => Oxoglutaric acid + Carbon dioxide + NADH + Hydrogen Ion